Pathway: Peroxisome - Entomomonas sp. E2T0
KEGG pathway ento04146
Organism: Entomomonas sp. E2T0 (Prokaryotes > Bacteria > other Gammaproteobacteria > Entomomonas)
Derived from the reference map by orthology, which does not show that the pathway is active here.
Only part of this genome's gene assignments is listed here.
Class: Cellular Processes > Transport and catabolism

## Genes
icd (MTZ49_00470): isocitrate dehydrogenase [K00031; EC 1.1.1.42]
MTZ49_12465: AMP-binding protein [K01897; EC 6.2.1.3]
nudC (MTZ49_14695): NAD+ diphosphatase [K03426; EC 3.6.1.22]
MTZ49_12515: catalase [K03781; EC 1.11.1.6]
sodB (MTZ49_05395): superoxide dismutase, Fe-Mn family [K04564; EC 1.15.1.1]
sodC (MTZ49_12790): superoxide dismutase, Cu-Zn family [K04565; EC 1.15.1.1]
